Organism: Alteromonas aestuariivivens. Proteins placed by automatic annotation (unreviewed entries).

Sub-pathway: D-glyceraldehyde 3-phosphate and glycerone phosphate from D-glucose
Step 2 of 4: glucose-6-phosphate isomerase (EC 5.3.1.9). Genes: pgi (DXV75_00765, A0A3D8ME69)
  alpha-D-glucose 6-phosphate = beta-D-fructose 6-phosphate [RHEA:11816]
Step 3 of 4: 6-phosphofructokinase (EC 2.7.1.11). Genes: DXV75_07995 (A0A3D8M8L1)
  beta-D-fructose 6-phosphate + ATP = beta-D-fructose 1,6-bisphosphate + ADP + H(+) [RHEA:16109]
Step 4 of 4: fructose-bisphosphate aldolase (EC 4.1.2.13). Genes: DXV75_09145 (A0A3D8M6W0)
  beta-D-fructose 1,6-bisphosphate = D-glyceraldehyde 3-phosphate + dihydroxyacetone phosphate [RHEA:14729]

Sub-pathway: D-glyceraldehyde 3-phosphate from glycerone phosphate
Step 1 of 1: triose-phosphate isomerase (EC 5.3.1.1). Genes: tpiA (DXV75_08535, A0A3D8M8Y5)
  D-glyceraldehyde 3-phosphate = dihydroxyacetone phosphate [RHEA:18585]

Sub-pathway: pyruvate from D-glyceraldehyde 3-phosphate
Step 2 of 5: phosphoglycerate kinase (EC 2.7.2.3). Genes: pgk (DXV75_04050, A0A3D8MCJ8)
  (2R)-3-phosphoglycerate + ATP = (2R)-3-phospho-glyceroyl phosphate + ADP [RHEA:14801]
Step 3 of 5: phosphoglycerate mutase (2,3-diphosphoglycerate-dependent) (EC 5.4.2.11); phosphoglycerate mutase (2,3-diphosphoglycerate-independent) (EC 5.4.2.12). Genes: gpmA (DXV75_14905, A0A3D8M3T2)
  (2R)-2-phosphoglycerate = (2R)-3-phosphoglycerate [RHEA:15901]
Step 4 of 5: phosphopyruvate hydratase (EC 4.2.1.11). Genes: eno (DXV75_14120, A0A3D8M5C3)
  (2R)-2-phosphoglycerate = phosphoenolpyruvate + H2O [RHEA:10164]
Step 5 of 5: pyruvate kinase (EC 2.7.1.40). Genes: pyk (DXV75_08785, A0A3D8M8Z8)
  pyruvate + ATP = phosphoenolpyruvate + ADP + H(+) [RHEA:18157]

Not placed at a step:
Other members. Genes: DXV75_04055 (A0A3D8MD89)

Pathway: glycolysis (carbohydrate degradation) in Alteromonas aestuariivivens.
